# Vesicle trafficking > endocytic trafficking > ESCRT-mediated sorting > ESCRT-I complex > component VPS28

Organism: Ceratophyllum demersum
Source: MapMan bin assignment (PLAZA 5.0)

Genes assigned to this bin (3):
- CDE02G0963
- CDE02G3166
- CDE11G0918

Identifier: 22.4.1.1.2
Parent bin: Vesicle trafficking > endocytic trafficking > ESCRT-mediated sorting > ESCRT-I complex
